A KEGG organism pathway
Organism: Acidiferrobacter thiooxydans (Prokaryotes > Bacteria > other Gammaproteobacteria > Acidiferrobacter)
The steps and any description are KEGG's general ones. This genome's genes are matched to them by orthology.
Only part of this genome's gene assignments is listed here.

Genes:
- icd (A9R16_009565): NADP-dependent isocitrate dehydrogenase [K00031; EC 1.1.1.42]
- A9R16_015120: AMP-binding protein [K01897; EC 6.2.1.3]
- A9R16_002255: superoxide dismutase [K04564; EC 1.15.1.1]

The pathway described above: Peroxisome - Acidiferrobacter thiooxydans
KEGG pathway aty04146
Class: Cellular Processes > Transport and catabolism
